Pantothenate/CoA biosynthesis in Sebaldella termitidis ATCC 33386

Genome GCF_000024405.1 (Fusobacteriota); 3 of 13 orthologous groups present.

- CoaBC, Phosphopantothenoylcysteine synthetase (COG0452; EC 4.1.1.36;EC 6.3.2.5): STERM_RS12460 (WP_012861983.1, 394 aa)
  N-[(R)-4-phosphopantothenoyl]-L-cysteine + H(+) = (R)-4'-phosphopantetheine + CO2; (R)-4'-phosphopantothenate + L-cysteine + CTP = N-[(R)-4-phosphopantothenoyl]-L-cysteine + CMP + diphosphate + H(+)
- CoaD, Phosphopantetheine adenylyltransferase (COG0669; EC 2.7.7.3): STERM_RS12095 (WP_012861906.1, 166 aa)
  (R)-4'-phosphopantetheine + ATP + H(+) = 3'-dephospho-CoA + diphosphate
- CoaE, Dephospho-CoA kinase (COG0237; EC 2.7.1.24): STERM_RS01075 (WP_012859696.1, 199 aa)
  3'-dephospho-CoA + ATP = ADP + CoA + H(+)
Not found in this genome: PanB (COG0413), PanE (COG1893), PanD (COG0853), GadA (COG0076), PanC (COG0414), aPPS (COG1701), CoaA (COG1072), PanK (COG5146), PoK (COG1829), CAB4 (COG1019)
